EMBL GEMs Halioglobus pacificus RR3 57: 4 hydroxyphenylacetate catabolism
Organism: Halioglobus pacificus RR3 57
4 reactions and 2 genes.
The model file names no subsystems; reactions are grouped by the subsystem or pathway that their identifiers have in BiGG, VMH, KEGG or MetaCyc, so a group may be only a fragment of its pathway.

reaction | equation | compartment | EC | gene rule | PMID
HPA3MO: 4 hydroxyphenylacetate 3 monooxygenase nadh | H+ + NADH + O2 + 4-Hydroxyphenylacetate → H2O + NAD+ + 3-4-Dihydroxyphenylacetate | cytosol | 1.14.14.9 | - | -
DHPDO: 3 4 dihydroxyphenylacetate 2 3 dioxygenase | O2 + 3-4-Dihydroxyphenylacetate → H+ + 2-Hydroxy-5-carboxymethylmuconate-Semialdehyde | cytosol | 1.13.11.15 | WP_076000718.1 | -
CMCMSAD: 4 carboxy 2 hydroxymuconate 6 semialdehyde dehydrogenase | H2O + NAD+ + 2-Hydroxy-5-carboxymethylmuconate-Semialdehyde → 2 H+ + NADH + 5-Carboxymethyl-2-hydroxymuconate | cytosol | 1.2.1.60 | - | -
OPTCCL: 5 carboxy 2 oxohept 3 enedioate decarboxylation | H+ + 5-Carboxy-2-oxohept-3-enedioate → CO2 + 2-Hydroxyhepta-2-4-dienedioate | cytosol | - | WP_075999621.1 | -